One subsystem of 16bestgem Ectocarpus crouaniorum 2c MALE, a genome-scale metabolic model of Ectocarpus crouaniorum: 6 reactions and 14 genes.

1. L-Aspartate-4-semialdehyde:NADP+ oxidoreductase (phosphorylating)
   L-aspartate 4-semialdehyde + phosphate + NADP+ ⇌ L-aspartyl-4-phosphate + NADPH + H+  (cytosol)
   Genes: E_crouaniorum_2c_M_contig60_15784_1

2. ATP:L-aspartate 4-phosphotransferase
   L-aspartate + ATP → L-aspartyl-4-phosphate + ADP  (cytosol)
   Genes: (E_crouaniorum_2c_M_contig18_4156_1 and E_crouaniorum_2c_M_contig5_14141_1) or (E_crouaniorum_2c_M_contig5_13772_1) or (E_crouaniorum_2c_M_contig8_16875_1) or (E_crouaniorum_2c_M_contig1_35_1) or (E_crouaniorum_2c_M_contig201_6044_1) or (E_crouaniorum_2c_M_contig1_34_1 and E_crouaniorum_2c_M_contig1_35_1)

3. meso-2,6-Diaminoheptanedioate carboxy-lyase
   meso-diaminopimelate + H+ → L-lysine + CO2  (cytosol)
   Genes: (E_crouaniorum_2c_M_contig45_13012_1) or (E_crouaniorum_2c_M_contig42_12736_1)

4. L-Aspartate-4-semialdehyde hydro-lyase (adding pyruvate and
   pyruvate + L-aspartate 4-semialdehyde → (2S,4S)-4-hydroxy-2,3,4,5-tetrahydrodipicolinate + H2O + H+  (cytosol)
   Genes: (E_crouaniorum_2c_M_contig6_15602_1) or (E_crouaniorum_2c_M_contig28_8332_1) or (E_crouaniorum_2c_M_contig48_13505_1)

5. RXN-14014
   (2S,4S)-4-hydroxy-2,3,4,5-tetrahydrodipicolinate + NAD(P)H + H+ → (S)-2,3,4,5-tetrahydrodipicolinate + NAD(P)+ + H2O  (cytosol)
   Genes: E_crouaniorum_2c_M_contig20_5802_1

6. rxn03012
   H+ + (S)-2,3,4,5-tetrahydrodipicolinate + H2O ⇌ L-α-amino-ε-keto-pimelate  (cytosol)

Subsystem: L-lysine biosynthesis III